LOC103839535 targets (part 3 of 3)
Brassica rapa, PlantRegMap

Genes with the motif in their promoter, continued:
LOC103859958, LOC103859959, LOC103860007, LOC103860025, LOC103860026, LOC103860037, LOC103860039, LOC103860065, LOC103860073, LOC103860081, LOC103860084, LOC103860113, LOC103860114, LOC103860133, LOC103860142, LOC103860154, LOC103860158, LOC103860166, LOC103860172, LOC103860174, LOC103860178, LOC103860182, LOC103860224, LOC103860234, LOC103860312,
LOC103860319, LOC103860330, LOC103860359, LOC103860366, LOC103860367, LOC103860386, LOC103860392, LOC103860407, LOC103860430, LOC103860438, LOC103860458, LOC103860479, LOC103860480, LOC103860488, LOC103860497, LOC103860512, LOC103860528, LOC103860553, LOC103860555, LOC103860557, LOC103860558, LOC103860573, LOC103860589, LOC103860611, LOC103860617,
LOC103860626, LOC103860632, LOC103860633, LOC103860635, LOC103860637, LOC103860644, LOC103860646, LOC103860656, LOC103860657, LOC103860660, LOC103860672, LOC103860697, LOC103860706, LOC103860716, LOC103860746, LOC103860749, LOC103860771, LOC103860803, LOC103860804, LOC103860812, LOC103860821, LOC103860822, LOC103860826, LOC103860878, LOC103860899,
LOC103860907, LOC103860908, LOC103860924, LOC103860926, LOC103860932, LOC103860940, LOC103860950, LOC103860955, LOC103860978, LOC103861040, LOC103861056, LOC103861071, LOC103861075, LOC103861077, LOC103861084, LOC103861085, LOC103861107, LOC103861110, LOC103861112, LOC103861113, LOC103861118, LOC103861119, LOC103861139, LOC103861160, LOC103861163,
LOC103861183, LOC103861214, LOC103861234, LOC103861244, LOC103861245, LOC103861246, LOC103861247, LOC103861290, LOC103861294, LOC103861314, LOC103861332, LOC103861347, LOC103861350, LOC103861378, LOC103861382, LOC103861410, LOC103861412, LOC103861417, LOC103861426, LOC103861441, LOC103861456, LOC103861469, LOC103861480, LOC103861482, LOC103861499,
LOC103861508, LOC103861510, LOC103861512, LOC103861518, LOC103861521, LOC103861535, LOC103861552, LOC103861554, LOC103861568, LOC103861569, LOC103861572, LOC103861579, LOC103861583, LOC103861600, LOC103861618, LOC103861619, LOC103861630, LOC103861634, LOC103861674, LOC103861685, LOC103861688, LOC103861695, LOC103861699, LOC103861735, LOC103861747,
LOC103861751, LOC103861755, LOC103861763, LOC103861764, LOC103861770, LOC103861834, LOC103861858, LOC103861859, LOC103861866, LOC103861876, LOC103861889, LOC103861890, LOC103861891, LOC103861893, LOC103861911, LOC103861913, LOC103861930, LOC103861934, LOC103861952, LOC103861997, LOC103862001, LOC103862009, LOC103862015, LOC103862018, LOC103862019,
LOC103862024, LOC103862026, LOC103862030, LOC103862034, LOC103862037, LOC103862094, LOC103862095, LOC103862100, LOC103862101, LOC103862111, LOC103862112, LOC103862120, LOC103862122, LOC103862123, LOC103862126, LOC103862129, LOC103862132, LOC103862136, LOC103862140, LOC103862145, LOC103862163, LOC103862165, LOC103862172, LOC103862182, LOC103862206,
LOC103862228, LOC103862233, LOC103862248, LOC103862256, LOC103862267, LOC103862272, LOC103862295, LOC103862299, LOC103862307, LOC103862316, LOC103862325, LOC103862326, LOC103862336, LOC103862351, LOC103862368, LOC103862372, LOC103862375, LOC103862392, LOC103862411, LOC103862412, LOC103862420, LOC103862425, LOC103862431, LOC103862481, LOC103862497,
LOC103862498, LOC103862504, LOC103862518, LOC103862536, LOC103862540, LOC103862544, LOC103862549, LOC103862582, LOC103862595, LOC103862617, LOC103862621, LOC103862637, LOC103862644, LOC103862645, LOC103862652, LOC103862673, LOC103862679, LOC103862705, LOC103862709, LOC103862717, LOC103862719, LOC103862722, LOC103862723, LOC103862729, LOC103862730,
LOC103862749, LOC103862766, LOC103862770, LOC103862774, LOC103862775, LOC103862788, LOC103862790, LOC103862850, LOC103862851, LOC103862879, LOC103862885, LOC103862888, LOC103862890, LOC103862891, LOC103862917, LOC103862927, LOC103862928, LOC103862937, LOC103862942, LOC103862963, LOC103862969, LOC103862970, LOC103862998, LOC103863005, LOC103863020,
LOC103863042, LOC103863044, LOC103863063, LOC103863082, LOC103863092, LOC103863096, LOC103863100, LOC103863118, LOC103863124, LOC103863131, LOC103863157, LOC103863195, LOC103863208, LOC103863223, LOC103863245, LOC103863267, LOC103863270, LOC103863277, LOC103863293, LOC103863298, LOC103863311, LOC103863315, LOC103863340, LOC103863348, LOC103863362,
LOC103863363, LOC103863369, LOC103863374, LOC103863384, LOC103863400, LOC103863405, LOC103863423, LOC103863424, LOC103863425, LOC103863426, LOC103863427, LOC103863428, LOC103863467, LOC103863483, LOC103863485, LOC103863495, LOC103863507, LOC103863545, LOC103863592, LOC103863603, LOC103863604, LOC103863613, LOC103863629, LOC103863636, LOC103863649,
LOC103863654, LOC103863668, LOC103863673, LOC103863681, LOC103863685, LOC103863716, LOC103863750, LOC103863751, LOC103863757, LOC103863768, LOC103863794, LOC103863796, LOC103863807, LOC103863808, LOC103863853, LOC103863858, LOC103863876, LOC103863880, LOC103863898, LOC103863920, LOC103863944, LOC103863970, LOC103863979, LOC103863996, LOC103863997,
LOC103864008, LOC103864014, LOC103864015, LOC103864030, LOC103864032, LOC103864046, LOC103864054, LOC103864077, LOC103864084, LOC103864086, LOC103864088, LOC103864093, LOC103864105, LOC103864106, LOC103864110, LOC103864118, LOC103864119, LOC103864129, LOC103864139, LOC103864153, LOC103864154, LOC103864160, LOC103864168, LOC103864169, LOC103864199,
LOC103864215, LOC103864252, LOC103864253, LOC103864255, LOC103864256, LOC103864260, LOC103864263, LOC103864265, LOC103864270, LOC103864273, LOC103864288, LOC103864291, LOC103864292, LOC103864295, LOC103864305, LOC103864310, LOC103864320, LOC103864325, LOC103864337, LOC103864343, LOC103864351, LOC103864356, LOC103864369, LOC103864373, LOC103864389,
LOC103864394, LOC103864421, LOC103864425, LOC103864431, LOC103864440, LOC103864465, LOC103864484, LOC103864509, LOC103864521, LOC103864545, LOC103864558, LOC103864563, LOC103864580, LOC103864596, LOC103864665, LOC103864672, LOC103864677, LOC103864679, LOC103864688, LOC103864699, LOC103864713, LOC103864733, LOC103864740, LOC103864743, LOC103864750,
LOC103864765, LOC103864783, LOC103864788, LOC103864796, LOC103864799, LOC103864801, LOC103864808, LOC103864820, LOC103864840, LOC103864842, LOC103864849, LOC103864851, LOC103864853, LOC103864854, LOC103864859, LOC103864873, LOC103864885, LOC103864899, LOC103864943, LOC103864952, LOC103864961, LOC103865016, LOC103865027, LOC103865030, LOC103865051,
LOC103865064, LOC103865081, LOC103865085, LOC103865113, LOC103865128, LOC103865151, LOC103865156, LOC103865160, LOC103865165, LOC103865199, LOC103865212, LOC103865215, LOC103865246, LOC103865249, LOC103865281, LOC103865282, LOC103865283, LOC103865315, LOC103865320, LOC103865327, LOC103865330, LOC103865332, LOC103865336, LOC103865340, LOC103865377,
LOC103865395, LOC103865400, LOC103865411, LOC103865413, LOC103865428, LOC103865432, LOC103865438, LOC103865451, LOC103865457, LOC103865477, LOC103865481, LOC103865482, LOC103865484, LOC103865485, LOC103865496, LOC103865503, LOC103865513, LOC103865530, LOC103865542, LOC103865544, LOC103865559, LOC103865567, LOC103865580, LOC103865588, LOC103865589,
LOC103865591, LOC103865611, LOC103865626, LOC103865630, LOC103865643, LOC103865652, LOC103865667, LOC103865677, LOC103865678, LOC103865681, LOC103865682, LOC103865704, LOC103865705, LOC103865709, LOC103865722, LOC103865723, LOC103865728, LOC103865740, LOC103865746, LOC103865747, LOC103865757, LOC103865764, LOC103865774, LOC103865778, LOC103865786,
LOC103865799, LOC103865810, LOC103865825, LOC103865828, LOC103865835, LOC103865840, LOC103865855, LOC103865870, LOC103865906, LOC103865917, LOC103865927, LOC103865964, LOC103865974, LOC103865985, LOC103865991, LOC103866018, LOC103866027, LOC103866030, LOC103866049, LOC103866069, LOC103866074, LOC103866084, LOC103866102, LOC103866103, LOC103866111,
LOC103866117, LOC103866118, LOC103866152, LOC103866175, LOC103866177, LOC103866207, LOC103866208, LOC103866232, LOC103866241, LOC103866249, LOC103866252, LOC103866257, LOC103866272, LOC103866282, LOC103866285, LOC103866301, LOC103866309, LOC103866326, LOC103866328, LOC103866331, LOC103866334, LOC103866359, LOC103866360, LOC103866362, LOC103866365,
LOC103866366, LOC103866373, LOC103866383, LOC103866388, LOC103866394, LOC103866399, LOC103866402, LOC103866410, LOC103866420, LOC103866429, LOC103866431, LOC103866446, LOC103866451, LOC103866464, LOC103866480, LOC103866495, LOC103866496, LOC103866501, LOC103866504, LOC103866532, LOC103866538, LOC103866539, LOC103866547, LOC103866559, LOC103866575,
LOC103866579, LOC103866607, LOC103866609, LOC103866626, LOC103866632, LOC103866642, LOC103866643, LOC103866654, LOC103866672, LOC103866680, LOC103866682, LOC103866694, LOC103866700, LOC103866713, LOC103866759, LOC103866760, LOC103866769, LOC103866771, LOC103866772, LOC103866774, LOC103866783, LOC103866792, LOC103866795, LOC103866814, LOC103866819,
LOC103866828, LOC103866840, LOC103866853, LOC103866857, LOC103866869, LOC103866872, LOC103866873, LOC103866875, LOC103866896, LOC103866897, LOC103866898, LOC103866907, LOC103866910, LOC103866927, LOC103866930, LOC103866931, LOC103866935, LOC103866940, LOC103866942, LOC103866943, LOC103866948, LOC103866950, LOC103866951, LOC103866961, LOC103866964,
LOC103866967, LOC103866968, LOC103866981, LOC103866988, LOC103866990, LOC103867021, LOC103867038, LOC103867039, LOC103867058, LOC103867060, LOC103867082, LOC103867083, LOC103867098, LOC103867103, LOC103867114, LOC103867130, LOC103867155, LOC103867171, LOC103867174, LOC103867175, LOC103867179, LOC103867182, LOC103867187, LOC103867193, LOC103867200,
LOC103867212, LOC103867243, LOC103867269, LOC103867272, LOC103867307, LOC103867308, LOC103867310, LOC103867324, LOC103867329, LOC103867358, LOC103867359, LOC103867360, LOC103867378, LOC103867391, LOC103867393, LOC103867395, LOC103867396, LOC103867398, LOC103867402, LOC103867435, LOC103867451, LOC103867456, LOC103867464, LOC103867471, LOC103867472,
LOC103867518, LOC103867519, LOC103867521, LOC103867525, LOC103867541, LOC103867557, LOC103867559, LOC103867581, LOC103867589, LOC103867594, LOC103867596, LOC103867603, LOC103867618, LOC103867627, LOC103867629, LOC103867633, LOC103867637, LOC103867662, LOC103867665, LOC103867700, LOC103867702, LOC103867708, LOC103867711, LOC103867715, LOC103867734,
LOC103867746, LOC103867755, LOC103867765, LOC103867776, LOC103867792, LOC103867809, LOC103867812, LOC103867816, LOC103867818, LOC103867825, LOC103867839, LOC103867877, LOC103867900, LOC103867904, LOC103867919, LOC103867930, LOC103867948, LOC103867952, LOC103867960, LOC103867968, LOC103868013, LOC103868037, LOC103868046, LOC103868049, LOC103868064,
LOC103868071, LOC103868098, LOC103868110, LOC103868135, LOC103868138, LOC103868152, LOC103868153, LOC103868169, LOC103868179, LOC103868192, LOC103868194, LOC103868195, LOC103868198, LOC103868202, LOC103868220, LOC103868233, LOC103868237, LOC103868259, LOC103868279, LOC103868285, LOC103868311, LOC103868335, LOC103868344, LOC103868359, LOC103868364,
LOC103868369, LOC103868378, LOC103868400, LOC103868409, LOC103868431, LOC103868442, LOC103868443, LOC103868471, LOC103868496, LOC103868500, LOC103868521, LOC103868545, LOC103868548, LOC103868550, LOC103868558, LOC103868567, LOC103868571, LOC103868588, LOC103868607, LOC103868608, LOC103868612, LOC103868617, LOC103868618, LOC103868622, LOC103868629,
LOC103868639, LOC103868648, LOC103868649, LOC103868661, LOC103868663, LOC103868671, LOC103868680, LOC103868683, LOC103868691, LOC103868710, LOC103868719, LOC103868731, LOC103868736, LOC103868753, LOC103868756, LOC103868757, LOC103868759, LOC103868760, LOC103868775, LOC103868789, LOC103868792, LOC103868793, LOC103868812, LOC103868816, LOC103868847,
LOC103868849, LOC103868852, LOC103868865, LOC103868872, LOC103868920, LOC103868925, LOC103868926, LOC103868928, LOC103868930, LOC103868936, LOC103868939, LOC103868950, LOC103868951, LOC103868966, LOC103868969, LOC103868982, LOC103868987, LOC103869007, LOC103869018, LOC103869034, LOC103869042, LOC103869045, LOC103869046, LOC103869049, LOC103869084,
LOC103869085, LOC103869093, LOC103869103, LOC103869113, LOC103869116, LOC103869122, LOC103869123, LOC103869129, LOC103869148, LOC103869211, LOC103869215, LOC103869230, LOC103869235, LOC103869238, LOC103869240, LOC103869257, LOC103869265, LOC103869293, LOC103869314, LOC103869330, LOC103869333, LOC103869352, LOC103869374, LOC103869377, LOC103869396,
LOC103869400, LOC103869401, LOC103869407, LOC103869409, LOC103869412, LOC103869413, LOC103869422, LOC103869423, LOC103869427, LOC103869446, LOC103869460, LOC103869461, LOC103869479, LOC103869480, LOC103869483, LOC103869485, LOC103869490, LOC103869498, LOC103869514, LOC103869530, LOC103869532, LOC103869547, LOC103869555, LOC103869559, LOC103869566,
LOC103869567, LOC103869574, LOC103869578, LOC103869595, LOC103869598, LOC103869601, LOC103869609, LOC103869612, LOC103869626, LOC103869664, LOC103869685, LOC103869694, LOC103869699, LOC103869701, LOC103869702, LOC103869709, LOC103869718, LOC103869719, LOC103869729, LOC103869737, LOC103869740, LOC103869756, LOC103869773, LOC103869781, LOC103869793,
LOC103869796, LOC103869815, LOC103869816, LOC103869817, LOC103869821, LOC103869826, LOC103869844, LOC103869852, LOC103869874, LOC103869882, LOC103869884, LOC103869897, LOC103869907, LOC103869914, LOC103869918, LOC103869941, LOC103869950, LOC103869955, LOC103869991, LOC103870004, LOC103870011, LOC103870016, LOC103870037, LOC103870046, LOC103870063,
LOC103870067, LOC103870069, LOC103870072, LOC103870083, LOC103870088, LOC103870090, LOC103870096, LOC103870102, LOC103870104, LOC103870130, LOC103870140, LOC103870152, LOC103870195, LOC103870196, LOC103870207, LOC103870208, LOC103870223, LOC103870240, LOC103870252, LOC103870253, LOC103870262, LOC103870264, LOC103870284, LOC103870293, LOC103870297,
LOC103870298, LOC103870302, LOC103870304, LOC103870305, LOC103870307, LOC103870308, LOC103870345, LOC103870348, LOC103870366, LOC103870375, LOC103870376, LOC103870404, LOC103870424, LOC103870425, LOC103870427, LOC103870442, LOC103870443, LOC103870456, LOC103870457, LOC103870465, LOC103870468, LOC103870481, LOC103870485, LOC103870491, LOC103870492,
LOC103870493, LOC103870511, LOC103870525, LOC103870527, LOC103870528, LOC103870529, LOC103870533, LOC103870540, LOC103870544, LOC103870555, LOC103870581, LOC103870586, LOC103870597, LOC103870619, LOC103870624, LOC103870627, LOC103870633, LOC103870637, LOC103870638, LOC103870658, LOC103870661, LOC103870662, LOC103870666, LOC103870675, LOC103870682,
LOC103870706, LOC103870712, LOC103870713, LOC103870725, LOC103870732, LOC103870739, LOC103870742, LOC103870759, LOC103870778, LOC103870802, LOC103870806, LOC103870808, LOC103870829, LOC103870835, LOC103870837, LOC103870842, LOC103870843, LOC103870852, LOC103870871, LOC103870877, LOC103870888, LOC103870893, LOC103870894, LOC103870895, LOC103870911,
LOC103870915, LOC103870927, LOC103870929, LOC103870935, LOC103870938, LOC103870955, LOC103870956, LOC103870966, LOC103870970, LOC103870973, LOC103870976, LOC103870986, LOC103870988, LOC103870995, LOC103871000, LOC103871010, LOC103871011, LOC103871012, LOC103871013, LOC103871018, LOC103871024, LOC103871046, LOC103871047, LOC103871053, LOC103871063,
LOC103871069, LOC103871082, LOC103871093, LOC103871109, LOC103871122, LOC103871135, LOC103871138, LOC103871139, LOC103871146, LOC103871151, LOC103871152, LOC103871157, LOC103871190, LOC103871217, LOC103871228, LOC103871272, LOC103871282, LOC103871284, LOC103871291, LOC103871347, LOC103871351, LOC103871357, LOC103871359, LOC103871367, LOC103871371,
LOC103871373, LOC103871384, LOC103871408, LOC103871417, LOC103871418, LOC103871434, LOC103871453, LOC103871454, LOC103871455, LOC103871461, LOC103871466, LOC103871477, LOC103871480, LOC103871481, LOC103871495, LOC103871526, LOC103871535, LOC103871539, LOC103871542, LOC103871552, LOC103871554, LOC103871564, LOC103871585, LOC103871589, LOC103871590,
LOC103871591, LOC103871596, LOC103871597, LOC103871616, LOC103871618, LOC103871621, LOC103871642, LOC103871653, LOC103871655, LOC103871669, LOC103871682, LOC103871701, LOC103871741, LOC103871750, LOC103871761, LOC103871797, LOC103871799, LOC103871804, LOC103871805, LOC103871813, LOC103871823, LOC103871833, LOC103871838, LOC103871855, LOC103871856,
LOC103871858, LOC103871868, LOC103871882, LOC103871885, LOC103871886, LOC103871897, LOC103871898, LOC103871921, LOC103871955, LOC103871963, LOC103871964, LOC103871983, LOC103871991, LOC103872022, LOC103872024, LOC103872031, LOC103872035, LOC103872038, LOC103872046, LOC103872047, LOC103872053, LOC103872079, LOC103872080, LOC103872082, LOC103872084,
LOC103872090, LOC103872123, LOC103872124, LOC103872129, LOC103872137, LOC103872142, LOC103872144, LOC103872171, LOC103872178, LOC103872184, LOC103872190, LOC103872195, LOC103872207, LOC103872208, LOC103872221, LOC103872255, LOC103872264, LOC103872273, LOC103872275, LOC103872305, LOC103872306, LOC103872315, LOC103872332, LOC103872338, LOC103872390,
LOC103872391, LOC103872393, LOC103872403, LOC103872434, LOC103872442, LOC103872447, LOC103872468, LOC103872472, LOC103872473, LOC103872477, LOC103872500, LOC103872509, LOC103872511, LOC103872518, LOC103872567, LOC103872568, LOC103872569, LOC103872571, LOC103872580, LOC103872584, LOC103872590, LOC103872591, LOC103872606, LOC103872609, LOC103872613,
LOC103872617, LOC103872635, LOC103872636, LOC103872656, LOC103872665, LOC103872679, LOC103872699, LOC103872705, LOC103872709, LOC103872715, LOC103872740, LOC103872745, LOC103872748, LOC103872752, LOC103872763, LOC103872785, LOC103872788, LOC103872804, LOC103872806, LOC103872808, LOC103872827, LOC103872835, LOC103872843, LOC103872846, LOC103872886,
LOC103872887, LOC103872895, LOC103872909, LOC103872921, LOC103872938, LOC103872950, LOC103872958, LOC103872970, LOC103872985, LOC103872998, LOC103873002, LOC103873014, LOC103873021, LOC103873023, LOC103873035, LOC103873036, LOC103873038, LOC103873043, LOC103873046, LOC103873049, LOC103873088, LOC103873106, LOC103873111, LOC103873112, LOC103873136,
LOC103873137, LOC103873141, LOC103873171, LOC103873183, LOC103873188, LOC103873196, LOC103873201, LOC103873205, LOC103873211, LOC103873221, LOC103873224, LOC103873225, LOC103873226, LOC103873237, LOC103873248, LOC103873276, LOC103873281, LOC103873294, LOC103873295, LOC103873303, LOC103873310, LOC103873337, LOC103873350, LOC103873351, LOC103873356,
LOC103873357, LOC103873368, LOC103873393, LOC103873407, LOC103873416, LOC103873417, LOC103873418, LOC103873429, LOC103873452, LOC103873463, LOC103873476, LOC103873486, LOC103873487, LOC103873509, LOC103873522, LOC103873533, LOC103873540, LOC103873560, LOC103873563, LOC103873568, LOC103873575, LOC103873577, LOC103873595, LOC103873610, LOC103873616,
LOC103873628, LOC103873639, LOC103873641, LOC103873642, LOC103873653, LOC103873675, LOC103873700, LOC103873710, LOC103873714, LOC103873721, LOC103873726, LOC103873727, LOC103873735, LOC103873739, LOC103873743, LOC103873747, LOC103873749, LOC103873751, LOC103873754, LOC103873755, LOC103873761, LOC103873768, LOC103873803, LOC103873810, LOC103873828,
LOC103873833, LOC103873835, LOC103873839, LOC103873845, LOC103873849, LOC103873859, LOC103873861, LOC103873863, LOC103873865, LOC103873870, LOC103873873, LOC103873878, LOC103873879, LOC103873881, LOC103873906, LOC103873910, LOC103873919, LOC103873937, LOC103873938, LOC103873957, LOC103873972, LOC103873976, LOC103873979, LOC103873989, LOC103873992,
LOC103874025, LOC103874027, LOC103874033, LOC103874036, LOC103874041, LOC103874042, LOC103874045, LOC103874046, LOC103874047, LOC103874048, LOC103874050, LOC103874059, LOC103874071, LOC103874086, LOC103874114, LOC103874132, LOC103874134, LOC103874137, LOC103874144, LOC103874147, LOC103874158, LOC103874163, LOC103874166, LOC103874169, LOC103874210,
LOC103874219, LOC103874225, LOC103874226, LOC103874231, LOC103874255, LOC103874283, LOC103874286, LOC103874301, LOC103874316, LOC103874318, LOC103874319, LOC103874320, LOC103874327, LOC103874338, LOC103874339, LOC103874350, LOC103874363, LOC103874375, LOC103874382, LOC103874392, LOC103874402, LOC103874418, LOC103874423, LOC103874426, LOC103874434,
LOC103874438, LOC103874445, LOC103874449, LOC103874455, LOC103874464, LOC103874470, LOC103874487, LOC103874490, LOC103874510, LOC103874515, LOC103874516, LOC103874523, LOC103874525, LOC103874539, LOC103874540, LOC103874576, LOC103874578, LOC103874579, LOC103874586, LOC103874602, LOC103874628, LOC103874630, LOC103874631, LOC103874634, LOC103874641,
LOC103874646, LOC103874660, LOC103874680, LOC103874699, LOC103874739, LOC103874743, LOC103874756, LOC103874757, LOC103874771, LOC103874783, LOC103874794, LOC103874799, LOC103874806, LOC103874809, LOC103874814, LOC103874819, LOC103874830, LOC103874832, LOC103874834, LOC103874844, LOC103874871, LOC103874878, LOC103874889, LOC103874896, LOC103874901,
LOC103874902, LOC103874907, LOC103874909, LOC103874914, LOC103874919, LOC103874928, LOC103874938, LOC103874969, LOC103874979, LOC103874980, LOC103874985, LOC103874988, LOC103874990, LOC103874992, LOC103875031, LOC103875055, LOC103875075, LOC103875084, LOC103875109, LOC103875117, LOC103875140, LOC103875161, LOC103875164, LOC103875220, LOC103875223,
LOC103875226, LOC103875230, LOC103875244, LOC103875247, LOC103875251, LOC103875259, LOC103875282, LOC103875283, LOC103875287, LOC103875289, LOC103875290, LOC103875297, LOC103875334, LOC103875342, LOC103875343, LOC103875346, LOC103875353, LOC103875380, LOC103875386, LOC103875391, LOC103875394, LOC103875395, LOC103875416, LOC103875430, LOC103875447,
LOC103875451, LOC103875460, MIR5723, TRNAA-AGC, TRNAA-CGC, TRNAA-UGC, TRNAC-GCA, TRNAD-GUC, TRNAE-CUC, TRNAE-UUC, TRNAF-GAA, TRNAG-CCC, TRNAG-GCC, TRNAG-UCC, TRNAH-GUG, TRNAI-AAU, TRNAI-UAU, TRNAK-UUU, TRNAL-AAG, TRNAL-CAG, TRNAL-UAA, TRNAM-CAU, TRNAN-GUU, TRNAP-AGG, TRNAP-UGG,
TRNAQ-CUG, TRNAQ-UUG, TRNAR-ACG, TRNAR-CCU, TRNAR-UCG, TRNAS-AGA, TRNAS-CGA, TRNAS-GCU, TRNAS-UGA, TRNASTOP-CUA, TRNAT-CGU, TRNAT-UGU, TRNAV-AAC, TRNAV-UAC, TRNAW-CCA, TRNAY-GUA
